Pentose and glucuronate interconversion in Bacteroides nordii CL02T12C05

Class: Carbohydrate metabolism. Proteins placed by automatic annotation (unreviewed entries).

Member: tagaturonate reductase (EC 1.1.1.58). Genes: uxaB (HMPREF1068_02529, I8XGG0)
  D-altronate + NAD(+) = keto-D-tagaturonate + NADH + H(+) [RHEA:17813]
Member: mannonate dehydratase (EC 4.2.1.8). Genes: uxuA (HMPREF1068_03445, I8X999)
  D-mannonate = 2-dehydro-3-deoxy-D-gluconate + H2O [RHEA:20097]
Member: glucuronate isomerase (EC 5.3.1.12). Genes: uxaC (HMPREF1068_02527, I9S3Y2)
  aldehydo-D-galacturonate = keto-D-tagaturonate [RHEA:27702]
  D-glucuronate = D-fructuronate [RHEA:13049]
